A KEGG organism pathway
Organism: Drosophila willistoni (Eukaryotes > Animals > Insects > Diptera)
Genes are placed on KEGG's reference pathway by orthology. The organism may not use every step.

Interactions and regulation (reference wiring, genes placed by orthology)
PAN2 binds PAN3.
pAbp binds Tob.
pAbp activates PAN3 by binding.
pAbp activates Pop2.

Genes
Dcps (6650349): m7GpppX diphosphatase [K12584; EC 3.6.1.59]
Csl4 (6641918): exosome complex component CSL4 [K07573]
Rrp4 (6652114): exosome complex component RRP4 [K03679]
Rrp40 (6646682): exosome complex component RRP40 [K03681]
Mtr3 (6639005): exosome complex component MTR3 [K12587]
Rrp42 (6640520): exosome complex exonuclease RRP42 [K12589]
Ski6 (6642496): exosome complex component RRP41 [K11600]
Rrp46 (6647418): exosome complex component RRP46 [K12590]
Rrp45 (6653111): exosome complex component RRP45 [K03678]
Dis3 (6649441): exosome complex exonuclease RRP44 [K12585; EC 3.1.13.-]
Rrp6 (6650364): exosome component 10 [K12591; EC 3.1.13.-]
Rrp47 (6653100): uncharacterized protein LOC6653100 [K12592]
Mpp6 (6646616): M-phase phosphoprotein 6 [K12593]
Trf4-1 (6649193): non-canonical poly(A) RNA polymerase protein Trf4-1 isoform X1 [K03514; EC 2.7.7.19]
Mtr4 (6644019): exosome RNA helicase MTR4 [K12598; EC 5.6.2.6]
tst (6651245): helicase SKI2W [K12599; EC 5.6.2.6]
6652284: tetratricopeptide repeat protein 37 [K12600]
6645037: vegetative incompatibility protein HET-E-1 isoform X2 [K12602]
6649520: WD repeat-containing protein 61 [K12602]
twin (26529340): CCR4-NOT transcription complex subunit 6-like isoform X1 [K12603; EC 3.1.13.4]
Not1 (6640589): CCR4-NOT transcription complex subunit 1 isoform X2 [K12604]
6643625: histone-lysine N-methyltransferase SETD1B [K12605]
Rga (6651293): regulator of gene activity isoform X1 [K12605]
Not3 (6641815): CCR4-NOT transcription complex subunit 3 isoform X1 [K12580]
Cnot4 (6653196): putative general negative regulator of transcription C16C9.04c [K10643; EC 2.3.2.27]
Pop2 (6638596): CCR4-NOT transcription complex subunit 7 isoform X1 [K12581]
Rcd-1 (6644648): CCR4-NOT transcription complex subunit 9 [K12606]
6646849: CCR4-NOT transcription complex subunit 9 [K12606]
6651159: CCR4-NOT transcription complex subunit 9 [K12606]
Not10 (6651505): CCR4-NOT transcription complex subunit 10 [K12607]
Rhau (6642698): ATP-dependent DNA/RNA helicase DHX36 [K14442; EC 5.6.2.6]
Tob (6648944): protein bunched, class 2/F/G isoform [K14443]
pAbp (6639816): polyadenylate-binding protein [K13126]
PAN2 (6637992): PAN2-PAN3 deadenylation complex catalytic subunit PAN2 isoform X1 [K12571; EC 3.1.13.4]
PAN3 (6646353): PAN2-PAN3 deadenylation complex subunit PAN3 isoform X1 [K12572]
DCP1 (6641014): mRNA-decapping enzyme 1B [K12611; EC 3.-.-.-]
DCP2 (6643029): uncharacterized protein LOC6643029 [K12613; EC 3.6.1.62]
me31B (6653162): ATP-dependent RNA helicase me31b [K12614; EC 5.6.2.7]
Edc3 (6646089): enhancer of mRNA-decapping protein 3 [K12615]
Ge-1 (6651781): enhancer of mRNA-decapping protein 4 homolog [K12616]
Patr-1 (6651441): protein PAT1 homolog 1 [K12617]
pcm (6652837): 5'-3' exoribonuclease 1 [K12618; EC 3.1.13.-]
Rat1 (6644026): 5'-3' exoribonuclease 2 homolog [K12619; EC 3.1.13.-]
LSm1 (6639870): U6 snRNA-associated Sm-like protein LSm1 [K12620]
6645199: U6 snRNA-associated Sm-like protein LSm2 [K12621]
LSm3 (26529536): U6 snRNA-associated Sm-like protein LSm3 [K12622]
6641938: U6 snRNA-associated Sm-like protein LSm4 [K12623]
6639078: U6 snRNA-associated Sm-like protein LSm5 [K12624]
6652083: U6 snRNA-associated Sm-like protein LSm6 [K12625]
LSm7 (6643698): U6 snRNA-associated Sm-like protein LSm7 [K12626]
6643147: U6 snRNA-associated Sm-like protein LSm8 [K12627]
Eno (6646679): enolase [K01689; EC 4.2.1.11]
PNPase (6649827): polyribonucleotide nucleotidyltransferase 1, mitochondrial [K00962; EC 2.7.7.8]
Pfk (6640422): ATP-dependent 6-phosphofructokinase isoform X3 [K00850; EC 2.7.1.11]
Hsc70-5 (6638324): heat shock 70 kDa protein cognate 5 [K04043]
Hsp60B (6641635): 60 kDa heat shock protein homolog 1, mitochondrial [K04077; EC 5.6.1.7]
Hsp60C (6641801): 60 kDa heat shock protein homolog 2, mitochondrial [K04077; EC 5.6.1.7]
Hsp60D (6641844): heat shock protein 60A [K04077; EC 5.6.1.7]
Hsp60A (6644827): heat shock protein 60A [K04077; EC 5.6.1.7]

Name of this pathway: RNA degradation - Drosophila willistoni
KEGG pathway dwi03018
Class: Genetic Information Processing > Folding, sorting and degradation

The correct processing, quality control and turnover of cellular RNA molecules are critical to many aspects in the expression of genetic information. In eukaryotes, two major pathways of mRNA decay exist and both pathways are initiated by poly(A) shortening of the mRNA. In the 5' to 3' pathway, this is followed by decapping which then permits the 5' to 3' exonucleolytic degradation of transcripts. In the 3' to 5' pathway, the exosome, a large multisubunit complex, plays a key role. The exosome exists in archaeal cells, too. In bacteria, endoribonuclease E, a key enzyme involved in RNA decay and processing, organizes a protein complex called degradosome. RNase E or R interacts with the phosphate-dependent exoribonuclease polynucleotide phosphorylase, DEAD-box helicases, and additional factors in the RNA-degrading complex.
